Organism: Xanthomonas albilineans GPE PC73. Proteins placed by automatic annotation (unreviewed entries).

Sub-pathway: heme O from protoheme
Step 1 of 1: heme o synthase (EC 2.5.1.141). Genes: cyoE (XALc_0409, D2UB38)
  heme b + (2E,6E)-farnesyl diphosphate + H2O = Fe(II)-heme o + diphosphate [RHEA:28070]

Pathway: heme O biosynthesis (porphyrin-containing compound metabolism) in Xanthomonas albilineans GPE PC73.
